Coenzyme F420 biosynthesis in Pseudokineococcus lusitanus

Class: Cofactor biosynthesis. Proteins placed by automatic annotation (unreviewed entries).

Member: phosphoenolpyruvate guanylyltransferase (EC 2.7.7.105). Genes: fbiD (EDC03_1381, A0A3N1HMN1)
  phosphoenolpyruvate + GTP + H(+) = enolpyruvoyl-2-diphospho-5'-guanosine + diphosphate [RHEA:30519]
